Organism: Calamus simplicifolius
Source: MapMan bin assignment (PLAZA 5.0)

Genes assigned to this bin (1):
- CALSI_Maker00039083

MapMan bin: Photosynthesis > photophosphorylation > photosystem II > assembly > assembly factor (Psb32)
Identifier: 1.1.1.3.12
Parent bin: Photosynthesis > photophosphorylation > photosystem II > assembly
